Brassinosteroid biosynthesis - Helianthus annuus (common sunflower)
KEGG pathway han00905
Organism: Helianthus annuus (common sunflower) (Eukaryotes > Plants > Eudicots > Daisy family)
The steps and any description are KEGG's general ones. This genome's genes are matched to them by orthology.
Class: Metabolism > Metabolism of terpenoids and polyketides

Castasterone biosynthesis, plants, campesterol => castasterone (module M00371, complete in this genome)
(1) Campesterol => 22alpha-Hydroxy-campesterol. Campesterol + Oxygen + [Reduced NADPH---hemoprotein reductase] <=> 22alpha-Hydroxy-campesterol + [Oxidized NADPH---hemoprotein reductase] + H2O (R07445, EC 1.14.14.178). Catalysed by steroid 22S-hydroxylase: 110915264; steroid 22S-hydroxylase: 110895233.
(2) 22alpha-Hydroxy-campesterol => (22S)-22-Hydroxycampest-4-en-3-one. 22alpha-Hydroxy-campesterol + [Reduced NADPH---hemoprotein reductase] + Oxygen <=> (22S)-22-Hydroxycampest-4-en-3-one + [Oxidized NADPH---hemoprotein reductase] + 2 H2O (R07446, EC 1.14.19.79). Catalysed by 3beta,22alpha-dihydroxysteroid 3-dehydrogenase: 110872702, 110912986.
(3) (22S)-22-Hydroxycampest-4-en-3-one => 22alpha-Hydroxy-5alpha-campestan-3-one. (22S)-22-Hydroxycampest-4-en-3-one + NADPH + H+ <=> 22alpha-Hydroxy-5alpha-campestan-3-one + NADP+ (R07447, EC 1.3.1.22). Catalysed by steroid 5-alpha-reductase: 110895411.
(4) 22alpha-Hydroxy-5alpha-campestan-3-one => 3-Dehydro-6-deoxoteasterone. 22alpha-Hydroxy-5alpha-campestan-3-one + [Reduced NADPH---hemoprotein reductase] + Oxygen <=> 3-Dehydro-6-deoxoteasterone + [Oxidized NADPH---hemoprotein reductase] + H2O (R07791, EC 1.14.14.147). Catalysed by 3-epi-6-deoxocathasterone 23-monooxygenase: 110915370; 3-epi-6-deoxocathasterone 23-monooxygenase: 110886538, 110894209.
(5) 3-Dehydro-6-deoxoteasterone <=> 6-Deoxotyphasterol. Reaction R07473. No gene is listed for this step.
(6) 6-Deoxotyphasterol => 6-Deoxocastasterone. 6-Deoxotyphasterol + NADPH + H+ + Oxygen <=> 6-Deoxocastasterone + NADP+ + H2O (R07474, EC 1.14.-.-). Catalysed by typhasterol/6-deoxotyphasterol 2alpha-hydroxylase: 110886492, 110894182.
(7) 6-Deoxocastasterone => 6alpha-Hydroxycastasterone. 6-Deoxocastasterone + Oxygen + [Reduced NADPH---hemoprotein reductase] <=> 6alpha-Hydroxycastasterone + H2O + [Oxidized NADPH---hemoprotein reductase] (R07450, EC 1.14.14.179). Catalysed by brassinosteroid 6-oxygenase: 110911035, 110921448.
(8) 6alpha-Hydroxycastasterone => Castasterone. 6alpha-Hydroxycastasterone + Oxygen + [Reduced NADPH---hemoprotein reductase] <=> Castasterone + 2 H2O + [Oxidized NADPH---hemoprotein reductase] (R07451, EC 1.14.14.179). Catalysed by brassinosteroid 6-oxygenase: 110911035, 110921448.

Further reactions
- Campest-4-en-3-one => 5alpha-Campestan-3-one. Campest-4-en-3-one + NADPH + H+ <=> 5alpha-Campestan-3-one + NADP+ (R07429, EC 1.3.1.22). Catalysed by steroid 5-alpha-reductase: 110895411.
- 5alpha-Campestan-3-one => 22alpha-Hydroxy-5alpha-campestan-3-one. 5alpha-Campestan-3-one + Oxygen + [Reduced NADPH---hemoprotein reductase] <=> 22alpha-Hydroxy-5alpha-campestan-3-one + [Oxidized NADPH---hemoprotein reductase] + H2O (R07453, EC 1.14.14.178). Catalysed by steroid 22S-hydroxylase: 110915264; steroid 22S-hydroxylase: 110895233.
- 6-Deoxocathasterone => 6-Deoxoteasterone. 6-Deoxocathasterone + Oxygen <=> 6-Deoxoteasterone + H2O (R07448, EC 1.14.-.-). Catalysed by 3-epi-6-deoxocathasterone 23-monooxygenase: 110915370; 3-epi-6-deoxocathasterone 23-monooxygenase: 110886538, 110894209.
- 3-Dehydro-6-deoxoteasterone => 3-Dehydroteasterone. 3-Dehydro-6-deoxoteasterone + 2 Oxygen + 2 [Reduced NADPH---hemoprotein reductase] <=> 3-Dehydroteasterone + 3 H2O + 2 [Oxidized NADPH---hemoprotein reductase] (R07457, EC 1.14.14.179). Catalysed by brassinosteroid 6-oxygenase: 110911035, 110921448.
- Typhasterol => Castasterone. Typhasterol + NADPH + H+ + Oxygen <=> Castasterone + NADP+ + H2O (R07470, EC 1.14.-.-). Catalysed by typhasterol/6-deoxotyphasterol 2alpha-hydroxylase: 110886492, 110894182.
- Brassinolide <=> 26-Hydroxybrassinolide (R09762, EC 1.14.-.-). Catalysed by PHYB activation tagged suppressor 1: 110893863, 110893864, 110940688.
- Castasterone <=> 26-Hydroxycastasterone (R09761, EC 1.14.-.-). Catalysed by PHYB activation tagged suppressor 1: 110893863, 110893864, 110940688.
- 6-Deoxoteasterone => Teasterone. 6-Deoxoteasterone + 2 Oxygen + 2 [Reduced NADPH---hemoprotein reductase] <=> Teasterone + 3 H2O + 2 [Oxidized NADPH---hemoprotein reductase] (R07455, EC 1.14.14.179). Catalysed by brassinosteroid 6-oxygenase: 110911035, 110921448.
- 6-Deoxoteasterone <=> 3-Dehydro-6-deoxoteasterone. 6-Deoxoteasterone + [Reduced NADPH---hemoprotein reductase] + Oxygen <=> 3-Dehydro-6-deoxoteasterone + [Oxidized NADPH---hemoprotein reductase] + 2 H2O (R12965, EC 1.14.19.79). Catalysed by 3beta,22alpha-dihydroxysteroid 3-dehydrogenase: 110872702, 110912986.
- 3-epi-6-Deoxocathasterone => 6-Deoxotyphasterol. 3-epi-6-Deoxocathasterone + [Reduced NADPH---hemoprotein reductase] + Oxygen <=> 6-Deoxotyphasterol + [Oxidized NADPH---hemoprotein reductase] + H2O (R07792, EC 1.14.14.147). Catalysed by 3-epi-6-deoxocathasterone 23-monooxygenase: 110915370; 3-epi-6-deoxocathasterone 23-monooxygenase: 110886538, 110894209.
- 6-Deoxotyphasterol => Typhasterol. 6-Deoxotyphasterol + 2 Oxygen + 2 [Reduced NADPH---hemoprotein reductase] <=> Typhasterol + 3 H2O + 2 [Oxidized NADPH---hemoprotein reductase] (R07458, EC 1.14.14.179). Catalysed by brassinosteroid 6-oxygenase: 110911035, 110921448.
- Campestanol => 6-Deoxocathasterone. Campestanol + Oxygen + [Reduced NADPH---hemoprotein reductase] <=> 6-Deoxocathasterone + [Oxidized NADPH---hemoprotein reductase] + H2O (R07454, EC 1.14.14.178). Catalysed by steroid 22S-hydroxylase: 110915264; steroid 22S-hydroxylase: 110895233.
- 6-Oxocampestanol => Cathasterone. 6-Oxocampestanol + Oxygen + NADPH <=> Cathasterone + NADP+ + H2O (R07430, EC 1.14.13.-). Catalysed by steroid 22S-hydroxylase: 110915264.
- Cathasterone => Teasterone. Cathasterone + Oxygen + Reduced acceptor <=> Teasterone + H2O + Acceptor (R07431, EC 1.14.-.-). Catalysed by 3-epi-6-deoxocathasterone 23-monooxygenase: 110915370; 3-epi-6-deoxocathasterone 23-monooxygenase: 110886538, 110894209.
- Campest-4-en-3-one => (22S)-22-Hydroxycampest-4-en-3-one. Campest-4-en-3-one + Oxygen + [Reduced NADPH---hemoprotein reductase] <=> (22S)-22-Hydroxycampest-4-en-3-one + [Oxidized NADPH---hemoprotein reductase] + H2O (R07452, EC 1.14.14.178). Catalysed by steroid 22S-hydroxylase: 110915264; steroid 22S-hydroxylase: 110895233.
- (22S)-22-Hydroxycampest-4-en-3-one => (22R,23R)-22,23-Dihydroxy-campest-4-en-3-one. (22S)-22-Hydroxycampest-4-en-3-one + [Reduced NADPH---hemoprotein reductase] + Oxygen <=> (22R,23R)-22,23-Dihydroxy-campest-4-en-3-one + [Oxidized NADPH---hemoprotein reductase] + H2O (R07787, EC 1.14.14.147). Catalysed by 3-epi-6-deoxocathasterone 23-monooxygenase: 110915370; 3-epi-6-deoxocathasterone 23-monooxygenase: 110886538, 110894209.
- 22alpha-Hydroxy-campesterol => (22R,23R)-22,23-Dihydroxycampesterol. 22alpha-Hydroxy-campesterol + [Reduced NADPH---hemoprotein reductase] + Oxygen <=> (22R,23R)-22,23-Dihydroxycampesterol + [Oxidized NADPH---hemoprotein reductase] + H2O (R07786, EC 1.14.14.147). Catalysed by 3-epi-6-deoxocathasterone 23-monooxygenase: 110915370; 3-epi-6-deoxocathasterone 23-monooxygenase: 110886538, 110894209.

Modules complete in this genome
- Castasterone biosynthesis, plants, campesterol => castasterone (M00371)
